ABC transporters - Kribbella soli
KEGG pathway ksl02010
Organism: Kribbella soli (Prokaryotes > Bacteria > Actinomycetota > Kribbella)
Derived from the reference map by orthology, which does not show that the pathway is active here.
Class: Environmental Information Processing > Membrane transport

The ATP-binding cassette (ABC) transporters form one of the largest known protein families, and are widespread in bacteria, archaea, and eukaryotes. They couple ATP hydrolysis to active transport of a wide variety of substrates such as ions, sugars, lipids, sterols, peptides, proteins, and drugs. The structure of a prokaryotic ABC transporter usually consists of three components; typically two integral membrane proteins each having six transmembrane segments, two peripheral proteins that bind and hydrolyze ATP, and a periplasmic (or lipoprotein) substrate-binding protein. Many of the genes for the three components form operons as in fact observed in many bacterial and archaeal genomes. On the other hand, in a typical eukaryotic ABC transporter, the membrane spanning protein and the ATP-binding protein are fused, forming a multi-domain protein with the membrane-spanning domain (MSD) and the nucleotide-binding domain (NBD).

[Interactions and regulation (reference wiring, genes placed by orthology)]
Orthophosphate is linked to the complex of pstB + pstA + pstC + pstS/OG809_32575 [pstS] (relation type not given).
Lipopolysaccharide is linked to OG809_14010 [wzm] (relation type not given).
Teichoic acid is linked to the complex of OG809_14015 [tagH]/OG809_19190 [tagH] + OG809_19185 [tagG] (relation type not given).
Alkanesulfonate is linked to the complex of OG809_12580 [ssuB]/OG809_25930 [ssuB] + OG809_12575 [ssuC]/OG809_25935 [ssuC] + OG809_12570 [ssuA]/OG809_25925 [ssuA] (relation type not given).
Lipo-oligosaccharide is linked to the complex of OG809_03015 [nodI] + OG809_03005 [nodJ]/OG809_03010 [nodJ] (relation type not given).
Oleandomycin is linked to the complex of OG809_10165 [oleC4] + OG809_10160 [oleC5] (relation type not given).
Spermidine/Putrescine is linked to the complex of OG809_12195 [potA] + OG809_12200 [potB] + OG809_12205 [potC] + OG809_12190 [potD] (relation type not given).
Molybdate is linked to the complex of OG809_08360 [modC] + modB + modA (relation type not given).
L-Glutamate is linked to the complex of OG809_39450 [gluA] + OG809_39465 [gluD] + OG809_39460 [gluC] + OG809_39455 [gluB] (relation type not given).
2-Aminoethylphosphonate is linked to the complex of OG809_02500 [phnV] + OG809_02510 [phnT] + OG809_02515 [phnS] + OG809_02505 [phnU] (relation type not given).
Maltose/Maltodextrin is linked to ugpC/OG809_14635 [msmX]/OG809_38055 [msmX] (relation type not given).
Betaine/Choline/L-Proline is linked to the complex of OG809_12040 [proV] + OG809_12045 [proW] + OG809_12050 [proX] (relation type not given).
Betaine/Choline/L-Proline is linked to the complex of OG809_09670 [opuA] + OG809_09660 [opuBD]/OG809_09665 [opuBD] + OG809_09655 [opuC] (relation type not given).
Galactose oligosaccharide/Cyclomaltodextrin/Maltodextrin is linked to the complex of ugpC/OG809_14635 [msmX]/OG809_38055 [msmX] + OG809_27030 [cycB]/OG809_40240 [cycB] (relation type not given).
L-Valine/L-Leucine/L-Isoleucine is linked to the complex of OG809_28490 [livF] + OG809_28485 [livG] + OG809_28480 [livM] + OG809_28475 [livH] + OG809_28470 [livK] (relation type not given).
Melibiose/Raffinose/Isomaltotriose is linked to the complex of ugpC/OG809_14635 [msmX]/OG809_38055 [msmX] + OG809_09010 [msmG] group (OG809_09010 [msmG], OG809_13495 [msmG], OG809_19025 [msmG], OG809_22190 [msmG], OG809_30170 [msmG], OG809_31835 [msmG], OG809_32645 [msmG], OG809_36020 [msmG], OG809_36615 [msmG], OG809_38880 [msmG]) + OG809_01175 [msmF] group (OG809_01175 [msmF], OG809_09015 [msmF], OG809_13490 [msmF], OG809_19030 [msmF], OG809_21500 [msmF], OG809_22195 [msmF], OG809_30175 [msmF], OG809_32640 [msmF], OG809_36610 [msmF], OG809_38875 [msmF]) + OG809_09020 [msmE] group (OG809_09020 [msmE], OG809_13485 [msmE], OG809_19035 [msmE], OG809_21505 [msmE], OG809_22200 [msmE], OG809_31825 [msmE], OG809_32635 [msmE], OG809_36030 [msmE], OG809_36605 [msmE], OG809_38870 [msmE]) (relation type not given).
Mannitol/D-Sorbitol is linked to the complex of ugpC/OG809_14635 [msmX]/OG809_38055 [msmX] + OG809_18405 [smoG] + OG809_18400 [smoF] + OG809_18395 [smoE] (relation type not given).
Urea is linked to OG809_31210 [urtA] (relation type not given).
Sucrose/Maltose/alpha,alpha-Trehalose is linked to the complex of OG809_07895 [aglE] + ugpC/OG809_14635 [msmX]/OG809_38055 [msmX] (relation type not given).
Pectate/D-Galacturonate is linked to OG809_21995 [togM] (relation type not given).
Aldotetraouronic acid is linked to the complex of OG809_05240 [lplC] group (OG809_05240 [lplC], OG809_17410 [lplC], OG809_20030 [lplC], OG809_22035 [lplC], OG809_28525 [lplC], OG809_37685 [lplC], OG809_37855 [lplC]) + OG809_05235 [lplB] group (OG809_05235 [lplB], OG809_17405 [lplB], OG809_20025 [lplB], OG809_22030 [lplB], OG809_22230 [lplB], OG809_24325 [lplB], OG809_37860 [lplB], OG809_41315 [lplB]) + OG809_05230 [lplA] group (OG809_05230 [lplA], OG809_17400 [lplA], OG809_20035 [lplA], OG809_22040 [lplA], OG809_37675 [lplA], OG809_37865 [lplA], OG809_41305 [lplA]) (relation type not given).
Oligopeptide is linked to the complex of OG809_11675 [oppF]/OG809_15335 [oppF]/OG809_27800 [oppF] + OG809_11680 [oppD]/OG809_15330 [oppD]/OG809_27795 [oppD] + OG809_15325 [oppC]/OG809_27790 [oppC] + OG809_15320 [oppB]/OG809_27785 [oppB] + OG809_15315 [oppA]/OG809_27780 [oppA] (relation type not given).
alpha,alpha-Trehalose/Maltose is linked to the complex of OG809_17910 [thuG] + OG809_17905 [thuF] + OG809_17900 [thuE] (relation type not given).
N-Acetyl-D-glucosamine is linked to the complex of OG809_37715 [ngcG] + OG809_37720 [ngcF] + ngcE (relation type not given).
Cellobiose is linked to the complex of ugpC/OG809_14635 [msmX]/OG809_38055 [msmX] + OG809_39685 [cebG]/OG809_39960 [cebG] + OG809_39680 [cebF]/OG809_39965 [cebF] + OG809_24630 [cebE]/OG809_39675 [cebE]/OG809_39970 [cebE] (relation type not given).
Chitobiose is linked to the complex of OG809_00200 [chiG] group (OG809_00200 [chiG], OG809_19570 [chiG], OG809_23730 [chiG], OG809_40230 [chiG]) + OG809_00205 [chiF]/OG809_23725 [chiF] + OG809_00210 [chiE]/OG809_23720 [chiE] (relation type not given).
alpha-1,5-L-Arabinobiose/alpha-1,5-L-Arabinotriose/alpha-1,5-L-Arabinotetraose is linked to ugpC/OG809_14635 [msmX]/OG809_38055 [msmX] (relation type not given).
Chitobiose is linked to the complex of OG809_40340 [dasC] + OG809_40335 [dasB] + OG809_40330 [dasA] + ugpC/OG809_14635 [msmX]/OG809_38055 [msmX] (relation type not given).
Fe(III)dicitrate is linked to the complex of OG809_04445 [fecB]/OG809_34755 [fecB] + OG809_04440 [fecC]/OG809_34760 [fecC] + OG809_04430 [fecE] + OG809_04435 [fecD]/OG809_34765 [fecD] (relation type not given).
Phospholipid is linked to the complex of OG809_06380 [mlaF] + OG809_06370 [mlaE]/OG809_06375 [mlaE] + OG809_06340 [mlaD] group (OG809_06340 [mlaD], OG809_06345 [mlaD], OG809_06350 [mlaD], OG809_06355 [mlaD], OG809_06360 [mlaD], OG809_06365 [mlaD]) (relation type not given).
Coelichelin/Fe-enterobactin is linked to the complex of OG809_21850 [desE]/OG809_16680 [fagD]/OG809_24345 [fagD] + OG809_09265 [fepD] + OG809_09255 [fepC]/OG809_34770 [fepC] + OG809_09260 [fepG] (relation type not given).
Fe(III)hydroxamate is linked to the complex of OG809_04595 [fhuD] + OG809_04600 [fhuB] + OG809_04590 [fhuC] (relation type not given).
D-Glucose/D-Mannose is linked to the complex of ugpC/OG809_14635 [msmX]/OG809_38055 [msmX] + OG809_10075 [gtsC] + OG809_10080 [gtsB] + OG809_10085 [gtsA] (relation type not given).
Adenosine/Inosine/Uridine is linked to the complex of OG809_18345 [bmpA] + OG809_18360 [nupC] + OG809_18350 [nupA] + OG809_18355 [nupB] (relation type not given).
Zinc cation is linked to the complex of OG809_25000 [znuC] + OG809_24995 [znuB] + OG809_25005 [znuA] (relation type not given).
D-Xylose is linked to the complex of OG809_26330 [xylG]/OG809_41870 [xylG] + OG809_26325 [xylH]/OG809_41865 [xylH] + OG809_26335 [xylF]/OG809_41875 [xylF] (relation type not given).
AI-2/D-Ribose/D-Xylose is linked to the complex of OG809_36845 [rbsA] + OG809_36840 [rbsC] + OG809_36835 [rbsB] (relation type not given).
Cobalt ion is linked to the complex of cbiQ + OG809_32565 [cbiM] + OG809_32555 [cbiO] (relation type not given).
Nickel is linked to the complex of cbiQ + OG809_32565 [cbiM] + OG809_32555 [cbiO] (relation type not given).
Biotin is linked to OG809_26365 [ecfT] (relation type not given).
sn-Glycerol 3-phosphate is linked to the complex of OG809_08930 [ugpE] + OG809_08935 [ugpA] + OG809_08925 [ugpB] (relation type not given).

[Genes]
OG809_28485: ABC transporter ATP-binding protein [K01995]
OG809_28490: ABC transporter ATP-binding protein [K01996]
OG809_28475: branched-chain amino acid ABC transporter permease [K01997]
OG809_28480: branched-chain amino acid ABC transporter permease [K01998]
OG809_28470: branched-chain amino acid ABC transporter substrate-binding protein [K01999]
OG809_12040: glycine betaine/L-proline ABC transporter ATP-binding protein [K02000; EC 7.6.2.9]
OG809_12045: ABC transporter permease subunit [K02001]
OG809_12050: ABC transporter substrate-binding protein [K02002]
OG809_32555: energy-coupling factor ABC transporter ATP-binding protein [K02006]
OG809_32565: energy-coupling factor ABC transporter permease [K02007]
cbiQ (OG809_32560): cobalt ECF transporter T component CbiQ [K02008]
OG809_08360: ABC transporter ATP-binding protein [K02017; EC 7.3.2.5]
modB (OG809_08355): molybdate ABC transporter permease subunit [K02018]
modA (OG809_08350): molybdate ABC transporter substrate-binding protein [K02020]
pstB (OG809_16380): phosphate ABC transporter ATP-binding protein PstB [K02036; EC 7.3.2.1]
pstC (OG809_16390): phosphate ABC transporter permease subunit PstC [K02037]
pstA (OG809_16385): phosphate ABC transporter permease PstA [K02038]
pstS (OG809_16395): phosphate ABC transporter substrate-binding protein PstS [K02040]
OG809_32575: substrate-binding domain-containing protein [K02040]
OG809_06380: ABC transporter ATP-binding protein [K02065]
OG809_06370: ABC transporter permease [K02066]
OG809_06375: ABC transporter permease [K02066]
OG809_06340: MCE family protein [K02067]
OG809_06345: MCE family protein [K02067]
OG809_06350: MCE family protein [K02067]
OG809_06355: MCE family protein [K02067]
OG809_06360: MCE family protein [K02067]
OG809_06365: MCE family protein [K02067]
OG809_08925: ABC transporter substrate-binding protein [K05813]
OG809_08935: sugar ABC transporter permease [K05814]
OG809_08930: carbohydrate ABC transporter permease [K05815]
OG809_09655: ABC transporter substrate-binding protein [K05845]
OG809_09660: ABC transporter permease [K05846]
OG809_09665: ABC transporter permease [K05846]
OG809_09670: ABC transporter ATP-binding protein [K05847; EC 7.6.2.9]
OG809_18345: BMP family ABC transporter substrate-binding protein [K07335]
OG809_14010: ABC transporter permease [K09690]
OG809_19185: ABC transporter permease [K09692]
OG809_14015: ABC transporter ATP-binding protein [K09693; EC 7.5.2.4]
OG809_19190: ABC transporter ATP-binding protein [K09693; EC 7.5.2.4]
OG809_03005: ABC transporter permease [K09694]
OG809_03010: ABC transporter permease [K09694]
OG809_03015: ATP-binding cassette domain-containing protein [K09695]
ftsX (OG809_20435): permease-like cell division protein FtsX [K09811]
ftsE (OG809_20430): cell division ATP-binding protein FtsE [K09812]
OG809_25005: metal ABC transporter substrate-binding protein [K09815]
OG809_24995: metal ABC transporter permease [K09816]
OG809_25000: metal ABC transporter ATP-binding protein [K09817; EC 7.2.2.20]
OG809_39455: glutamate ABC transporter substrate-binding protein [K10005]
OG809_39460: amino acid ABC transporter permease [K10006]
OG809_39465: amino acid ABC transporter permease [K10007]
OG809_39450: amino acid ABC transporter ATP-binding protein [K10008; EC 7.4.2.1]
ugpC (OG809_10880): sn-glycerol-3-phosphate ABC transporter ATP-binding protein UgpC [K10112; EC 7.5.2.-]
OG809_14635: ABC transporter ATP-binding protein [K10112; EC 7.5.2.-]
ugpC (OG809_16945): sn-glycerol-3-phosphate ABC transporter ATP-binding protein UgpC [K10112; EC 7.5.2.-]
OG809_38055: ABC transporter ATP-binding protein [K10112; EC 7.5.2.-]
OG809_09020: extracellular solute-binding protein [K10117]
OG809_13485: extracellular solute-binding protein [K10117]
OG809_19035: extracellular solute-binding protein [K10117]
OG809_21505: extracellular solute-binding protein [K10117]
OG809_22200: extracellular solute-binding protein [K10117]
OG809_31825: extracellular solute-binding protein [K10117]
OG809_32635: extracellular solute-binding protein [K10117]
OG809_36030: extracellular solute-binding protein [K10117]
OG809_36605: extracellular solute-binding protein [K10117]
OG809_38870: extracellular solute-binding protein [K10117]
OG809_01175: sugar ABC transporter permease [K10118]
OG809_09015: sugar ABC transporter permease [K10118]
OG809_13490: sugar ABC transporter permease [K10118]
OG809_19030: sugar ABC transporter permease [K10118]
OG809_21500: sugar ABC transporter permease [K10118]
OG809_22195: sugar ABC transporter permease [K10118]
OG809_30175: sugar ABC transporter permease [K10118]
OG809_32640: sugar ABC transporter permease [K10118]
OG809_36610: sugar ABC transporter permease [K10118]
OG809_38875: sugar ABC transporter permease [K10118]
OG809_09010: carbohydrate ABC transporter permease [K10119]
OG809_13495: carbohydrate ABC transporter permease [K10119]
OG809_19025: carbohydrate ABC transporter permease [K10119]
OG809_22190: carbohydrate ABC transporter permease [K10119]
OG809_30170: carbohydrate ABC transporter permease [K10119]
OG809_31835: carbohydrate ABC transporter permease [K10119]
OG809_32645: carbohydrate ABC transporter permease [K10119]
OG809_36020: carbohydrate ABC transporter permease [K10119]
OG809_36615: carbohydrate ABC transporter permease [K10119]
OG809_38880: carbohydrate ABC transporter permease [K10119]
OG809_21995: sugar ABC transporter permease [K10193]
ngcE (OG809_18160): N-acetylglucosamine/diacetylchitobiose ABC transporter substrate-binding protein [K10200]
ngcE (OG809_37725): N-acetylglucosamine/diacetylchitobiose ABC transporter substrate-binding protein [K10200]
OG809_37720: sugar ABC transporter permease [K10201]
OG809_37715: carbohydrate ABC transporter permease [K10202]
OG809_18395: sugar ABC transporter substrate-binding protein [K10227]
OG809_18400: sugar ABC transporter permease [K10228]
OG809_18405: carbohydrate ABC transporter permease [K10229]
OG809_07895: ABC transporter substrate-binding protein [K10232]
OG809_17900: ABC transporter substrate-binding protein [K10236]
OG809_17905: sugar ABC transporter permease [K10237]
OG809_17910: carbohydrate ABC transporter permease [K10238]
OG809_24630: extracellular solute-binding protein [K10240]
OG809_39675: extracellular solute-binding protein [K10240]
OG809_39970: extracellular solute-binding protein [K10240]
OG809_39680: sugar ABC transporter permease [K10241]
OG809_39965: sugar ABC transporter permease [K10241]
OG809_39685: carbohydrate ABC transporter permease [K10242]
OG809_39960: carbohydrate ABC transporter permease [K10242]
OG809_36835: substrate-binding domain-containing protein [K10439]
OG809_36840: ABC transporter permease [K10440]
OG809_36845: sugar ABC transporter ATP-binding protein [K10441; EC 7.5.2.7]
OG809_26335: sugar ABC transporter substrate-binding protein [K10543]
OG809_41875: substrate-binding domain-containing protein [K10543]
OG809_26325: sugar ABC transporter permease [K10544]
OG809_41865: ABC transporter permease [K10544]
OG809_26330: ATP-binding cassette domain-containing protein [K10545; EC 7.5.2.10]
OG809_41870: ATP-binding cassette domain-containing protein [K10545; EC 7.5.2.10]
OG809_11675: ABC transporter ATP-binding protein [K10823]
OG809_15335: ABC transporter ATP-binding protein [K10823]
OG809_27800: dipeptide ABC transporter ATP-binding protein [K10823]
OG809_04590: ABC transporter ATP-binding protein [K10829; EC 7.2.2.16]
OG809_12190: spermidine/putrescine ABC transporter substrate-binding protein [K11069]
OG809_12205: ABC transporter permease [K11070]
OG809_12200: ABC transporter permease [K11071]
OG809_12195: ABC transporter ATP-binding protein [K11072; EC 7.6.2.11]
OG809_02515: 2-aminoethylphosphonate ABC transporter substrate-binding protein [K11081]
OG809_02500: ABC transporter permease subunit [K11082]
OG809_02505: 2-aminoethylphosphonate ABC transporter permease subunit [K11083]
OG809_02510: ABC transporter ATP-binding protein [K11084]
OG809_31210: substrate-binding domain-containing protein [K11959]
OG809_12570: ABC transporter substrate-binding protein [K15553]
OG809_25925: ABC transporter substrate-binding protein [K15553]
OG809_12575: ABC transporter permease [K15554]
OG809_25935: ABC transporter permease [K15554]
OG809_12580: ABC transporter ATP-binding protein [K15555; EC 7.6.2.14]
OG809_25930: ABC transporter ATP-binding protein [K15555; EC 7.6.2.14]
OG809_15315: peptide ABC transporter substrate-binding protein [K15580]
OG809_27780: ABC transporter substrate-binding protein [K15580]
OG809_15320: ABC transporter permease [K15581]
OG809_27785: ABC transporter permease [K15581]
OG809_15325: ABC transporter permease [K15582]
OG809_27790: ABC transporter permease [K15582]
OG809_11680: ABC transporter ATP-binding protein [K15583]
OG809_15330: ABC transporter ATP-binding protein [K15583]
OG809_27795: ABC transporter ATP-binding protein [K15583]
OG809_27030: extracellular solute-binding protein [K15770]
OG809_40240: sugar ABC transporter substrate-binding protein [K15770]
OG809_26365: energy-coupling factor transporter transmembrane protein EcfT [K16785]
OG809_00210: sugar ABC transporter substrate-binding protein [K17244]
OG809_23720: extracellular solute-binding protein [K17244]
OG809_00205: sugar ABC transporter permease [K17245]
OG809_23725: sugar ABC transporter permease [K17245]
OG809_00200: carbohydrate ABC transporter permease [K17246]
OG809_19570: carbohydrate ABC transporter permease [K17246]
OG809_23730: carbohydrate ABC transporter permease [K17246]
OG809_40230: carbohydrate ABC transporter permease [K17246]
OG809_10085: extracellular solute-binding protein [K17315]
OG809_10080: sugar ABC transporter permease [K17316]
OG809_10075: carbohydrate ABC transporter permease [K17317]
OG809_05230: extracellular solute-binding protein [K17318]
OG809_17400: sugar ABC transporter substrate-binding protein [K17318]
OG809_20035: ABC transporter substrate-binding protein [K17318]
OG809_22040: DUF3502 domain-containing protein [K17318]
OG809_37675: extracellular solute-binding protein [K17318]
OG809_37865: extracellular solute-binding protein [K17318]
OG809_41305: extracellular solute-binding protein [K17318]
OG809_05235: ABC transporter permease subunit [K17319]
OG809_17405: ABC transporter permease subunit [K17319]
OG809_20025: ABC transporter permease subunit [K17319]
OG809_22030: ABC transporter permease subunit [K17319]
OG809_22230: ABC transporter permease subunit [K17319]
OG809_24325: ABC transporter permease subunit [K17319]
OG809_37860: ABC transporter permease subunit [K17319]
OG809_41315: ABC transporter permease subunit [K17319]
OG809_05240: carbohydrate ABC transporter permease [K17320]
OG809_17410: carbohydrate ABC transporter permease [K17320]
OG809_20030: carbohydrate ABC transporter permease [K17320]
OG809_22035: carbohydrate ABC transporter permease [K17320]
OG809_28525: carbohydrate ABC transporter permease [K17320]
OG809_37685: carbohydrate ABC transporter permease [K17320]
OG809_37855: carbohydrate ABC transporter permease [K17320]
OG809_40330: extracellular solute-binding protein [K17329]
OG809_40335: sugar ABC transporter permease [K17330]
OG809_40340: carbohydrate ABC transporter permease [K17331]
OG809_10165: ATP-binding cassette domain-containing protein [K18232]
OG809_10160: ABC transporter permease [K18233]
OG809_32820: ABC transporter ATP-binding protein/permease [K18887]
OG809_32815: ABC transporter ATP-binding protein/permease [K18888]
OG809_04445: Fe(3+) dicitrate ABC transporter substrate-binding protein [K23181]
OG809_34755: Fe(3+) dicitrate ABC transporter substrate-binding protein [K23181]
OG809_04435: iron ABC transporter permease [K23182]
OG809_34765: iron ABC transporter permease [K23182]
OG809_04440: iron ABC transporter permease [K23183]
OG809_34760: iron ABC transporter permease [K23183]
OG809_04430: ABC transporter ATP-binding protein [K23184; EC 7.2.2.18]
OG809_09265: iron chelate uptake ABC transporter family permease subunit [K23186]
OG809_09260: iron chelate uptake ABC transporter family permease subunit [K23187]
OG809_09255: ABC transporter ATP-binding protein [K23188; EC 7.2.2.17, 7.2.2.-]
OG809_34770: ABC transporter ATP-binding protein [K23188; EC 7.2.2.17, 7.2.2.-]
OG809_04595: iron-siderophore ABC transporter substrate-binding protein [K23227]
OG809_04600: iron ABC transporter permease [K23228]
OG809_18355: ABC transporter permease [K23535]
OG809_18360: ABC transporter permease [K23536]
OG809_18350: ABC transporter ATP-binding protein [K23537]
OG809_16680: iron-siderophore ABC transporter substrate-binding protein [K25286]
OG809_24345: iron-siderophore ABC transporter substrate-binding protein [K25286]
OG809_21850: ABC transporter substrate-binding protein [K25287]
